Pathway: Apelin signaling pathway - Numida meleagris (helmeted guineafowl)
KEGG pathway nmel04371
Organism: Numida meleagris (helmeted guineafowl) (Eukaryotes > Animals > Birds > Galliformes)
Derived from the reference map by orthology, which does not show that the pathway is active here.
Class: Environmental Information Processing > Signal transduction

Apelin is an endogenous peptide capable of binding the apelin receptor (APJ), which was originally described as an orphan G-protein-coupled receptor. Apelin and APJ are widely expressed in various tissues and organ systems. They are implicated in different key physiological processes such as angiogenesis, cardiovascular functions, cell proliferation and energy metabolism regulation. On the other hand, this ligand receptor couple is also involved in several pathologies including diabetes, obesity, cardiovascular disease and cancer.

Interactions and regulation (reference wiring, genes placed by orthology):
* Key: -> activation, -| inhibition, => induced expression, =| repressed expression, --- binding, -+- dissociation, ..> indirect effect, -/- lost interaction, ... state change.
* APLN/APELA -> APLNR
* APLNR --- GNAI3 group (GNAI3, GNAI1, GNAI2, GNB1, GNB3, GNB4, GNB5, GNG2, GNG4, GNG5, GNG7, GNG10, GNG12, GNG13, GNGT2, 110395035 [GNG11]); GNB1 group (GNB1, GNB3, GNB4, GNB5, GNG2, GNG4, GNG5, GNG7, GNG10, GNG12, GNG13, GNGT2, 110389577 [GNAQ], 110395035 [GNG11]); GNB3 group (GNB1, GNB3, GNB4, GNB5, GNG2, GNG4, GNG5, GNG7, GNG10, GNG12, GNG13, GNGT2, 110395035 [GNG11])
* GNAI3 group -> PRKCE
* GNAI3 group -| ADCY1 group (ADCY1, ADCY2, ADCY3, ADCY5, ADCY7, ADCY8, ADCY9, 110390200 [ADCY10])
* ADCY1 group -> 3',5'-Cyclic AMP
* 3',5'-Cyclic AMP -> PRKACB
* GNB1 group -> PLCB4/PLCB1/PLCB2
* PLCB4/PLCB1/PLCB2 -> D-myo-Inositol 1,4,5-trisphosphate; Diacylglycerol
* Diacylglycerol -> PRKCE
* D-myo-Inositol 1,4,5-trisphosphate -> ITPR1/ITPR2/ITPR3; RYR2/RYR3
* RYR2/RYR3 -> Calcium cation
* Calcium cation -> CALM2 group (CALM2, CALM1, CALML4, 110392216 [CALM])
* CALM2 group -> NOS1/NOS2
* NOS1/NOS2 -> Nitric oxide

Genes:
* ADCY1 (110390836): adenylate cyclase type 1 [K08041; EC 4.6.1.1]
* ADCY2 (110394300): adenylate cyclase type 2 [K08042; EC 4.6.1.1]
* ADCY3 (110395965): adenylate cyclase type 3 isoform X1 [K08043; EC 4.6.1.1]
* ADCY5 (110399200): adenylate cyclase type 5 isoform X1 [K08045; EC 4.6.1.1]
* ADCY7 (110404374): adenylate cyclase type 7 isoform X1 [K08047; EC 4.6.1.1]
* ADCY8 (110394336): adenylate cyclase type 8 isoform X1 [K08048; EC 4.6.1.1]
* ADCY9 (110405807): adenylate cyclase type 9 isoform X1 [K08049; EC 4.6.1.1]
* 110390200: adenylate cyclase type 10-like [K11265; EC 4.6.1.1]
* PRKACB (110402971): cAMP-dependent protein kinase catalytic subunit beta isoform X1 [K04345; EC 2.7.11.11]
* APLN (110403265): apelin [K05225]
* APELA (110398688): apelin receptor early endogenous ligand [K25355]
* APLNR (110401308): apelin receptor [K04174]
* GNAI3 (110388080): guanine nucleotide-binding protein G(k) subunit alpha isoform X1 [K04630]
* GNAI1 (110392326): guanine nucleotide-binding protein G(i) subunit alpha-1 isoform X1 [K04630]
* GNAI2 (110404852): guanine nucleotide-binding protein G(i) subunit alpha-2 [K04630]
* GNB1 (110408654): guanine nucleotide-binding protein G(I)/G(S)/G(T) subunit beta-1 [K04536]
* GNB3 (110398388): guanine nucleotide-binding protein G(I)/G(S)/G(T) subunit beta-3 isoform X1 [K07825]
* GNB4 (110399104): guanine nucleotide-binding protein subunit beta-4 [K04538]
* GNB5 (110403596): guanine nucleotide-binding protein subunit beta-5 [K04539]
* GNG2 (110401000): guanine nucleotide-binding protein G(I)/G(S)/G(O) subunit gamma-2 [K07826]
* GNG4 (110396440): guanine nucleotide-binding protein G(I)/G(S)/G(O) subunit gamma-4 isoform X1 [K04541]
* GNG5 (110402333): guanine nucleotide-binding protein G(I)/G(S)/G(O) subunit gamma-5 [K04542]
* GNG7 (110388740): guanine nucleotide-binding protein G(I)/G(S)/G(O) subunit gamma-7 [K04543]
* GNG10 (110389364): guanine nucleotide-binding protein G(I)/G(S)/G(O) subunit gamma-10 [K04545]
* 110395035: guanine nucleotide-binding protein G(I)/G(S)/G(O) subunit gamma-11 [K04546]
* GNG12 (110402591): guanine nucleotide-binding protein G(I)/G(S)/G(O) subunit gamma-12 [K04347]
* GNG13 (110406099): guanine nucleotide-binding protein G(I)/G(S)/G(O) subunit gamma-13 [K04547]
* GNGT2 (110388630): guanine nucleotide-binding protein G(I)/G(S)/G(O) subunit gamma-T2 [K04549]
* 110389577: guanine nucleotide-binding protein G(q) subunit alpha [K04634]
* PLCB4 (110395536): 1-phosphatidylinositol 4,5-bisphosphate phosphodiesterase beta-4 isoform X1 [K05858; EC 3.1.4.11]
* PLCB1 (110396662): 1-phosphatidylinositol 4,5-bisphosphate phosphodiesterase beta-1 isoform X1 [K05858; EC 3.1.4.11]
* PLCB2 (110401183): 1-phosphatidylinositol 4,5-bisphosphate phosphodiesterase beta-2 isoform X1 [K05858; EC 3.1.4.11]
* ITPR1 (110404652): inositol 1,4,5-trisphosphate receptor type 1 isoform X1 [K04958]
* ITPR2 (110396437): inositol 1,4,5-trisphosphate receptor type 2 isoform X1 [K04959]
* ITPR3 (110388144): LOW QUALITY PROTEIN: inositol 1,4,5-trisphosphate receptor type 3 [K04960]
* RYR2 (110395962): ryanodine receptor 2 isoform X1 [K04962]
* RYR3 (110401310): ryanodine receptor 3 [K04963]
* 110392216: calmodulin, striated muscle [K02183]
* CALM2 (110396315): calmodulin-2 [K02183]
* CALM1 (110401188): calmodulin-1 [K02183]
* CALML4 (110403952): calmodulin-like protein 4 [K02183]
* NOS1 (110406170): nitric oxide synthase, brain isoform X1 [K13240; EC 1.14.13.39]
* NOS2 (110407551): nitric oxide synthase, inducible [K13241; EC 1.14.13.39]
* PRKCE (110395486): protein kinase [K18050; EC 2.7.11.13]
